# Biotin metabolism - Hymenobacter swuensis
KEGG pathway hsw00780
Organism: Hymenobacter swuensis (Prokaryotes > Bacteria > Bacteroidota > Hymenobacter)
Derived from the reference map by orthology, which does not show that the pathway is active here.
Class: Metabolism > Metabolism of cofactors and vitamins

Biotin (vitamin H or vitamin B7) is the essential cofactor of biotin-dependent carboxylases, such as pyruvate carboxylase and acetyl-CoA carboxylase. Mammals cannot synthesize biotin, while in bacteria, fungi, and plants it is synthesized from pimelate thioester through different pathways. In E. coli and many organisms, pimelate thioester is derived from malonyl-ACP. The pathway starts with the methylation to malonyl-ACP methyl ester, followed by the fatty acid chain elongation cycle to form pimeloyl-ACP methyl ester, which is then demethylated to form pimeloyl-ACP. Pimeloyl-ACP is converted to biotin through the final four steps in the biotin bicyclic ring assembly, which are conserved among biotin-producing organisms. In B. subtilis, biotin is derived from pimeloyl-ACP formed by oxidative cleavage of long-chain acyl-ACPs. Some bacteria synthesize biotin from pimeloyl-CoA derived from pimelate. Biotin is covalently attached to biotin-dependent carboxylase by biotin protein ligase, also known as holocarboxylase synthase in mammals, to form an active holocarboxylase. After degradation of the biotinylated carboxylase into biocytin, it is further degraded by biotinidase to release free biotin, which is recycled in holocarboxylase synthesis. Biotin is catabolized by beta-oxidation of the valeric acid side chain or oxidation of sulfur in the heterocyclic ring.

Biotin biosynthesis, pimeloyl-ACP/CoA => biotin (module M00123, complete in this genome):
Step 1: Pimeloyl-[acyl-carrier protein] => 8-Amino-7-oxononanoate. Pimeloyl-[acyl-carrier protein] + L-Alanine <=> 8-Amino-7-oxononanoate + Acyl-carrier protein + CO2 (R10124, EC 2.3.1.47). Catalysed by 8-amino-7-oxononanoate synthase: Hsw_1574.
Step 2: New starting compound: Pimeloyl-CoA => 8-Amino-7-oxononanoate. Pimeloyl-CoA + L-Alanine <=> 8-Amino-7-oxononanoate + CoA + CO2 (R03210, EC 2.3.1.47). Catalysed by 8-amino-7-oxononanoate synthase: Hsw_1574.
Step 3: 8-Amino-7-oxononanoate => 7,8-Diaminononanoate. S-Adenosyl-L-methionine + 8-Amino-7-oxononanoate <=> S-Adenosyl-4-methylthio-2-oxobutanoate + 7,8-Diaminononanoate (R03231, EC 2.6.1.62). Catalysed by adenosylmethionine---8-amino-7-oxononanoate aminotransferase: Hsw_1571.
Step 4: 7,8-Diaminononanoate => Dethiobiotin. ATP + 7,8-Diaminononanoate + CO2 <=> ADP + Orthophosphate + Dethiobiotin (R03182, EC 6.3.3.3). Catalysed by dethiobiotin synthetase: Hsw_1572.
Step 5: Dethiobiotin => Biotin. Dethiobiotin + Sulfur donor + 2 S-Adenosyl-L-methionine + 2 e- + 2 H+ <=> Biotin + 2 L-Methionine + 2 5'-Deoxyadenosine (R01078, EC 2.8.1.6). Catalysed by biotin synthase: Hsw_1576.

Pimeloyl-ACP biosynthesis, BioC-BioH pathway, malonyl-ACP => pimeloyl-ACP (module M00572, partly present):
Step 1: Malonyl-[acyl-carrier protein] => Malonyl-[acp] methyl ester. Reaction R09543. No gene is listed for this step.
Step 2: Malonyl-[acp] methyl ester => 3-Ketoglutaryl-[acp] methyl ester. Malonyl-[acp] methyl ester + Malonyl-[acyl-carrier protein] <=> 3-Ketoglutaryl-[acp] methyl ester + CO2 + Acyl-carrier protein (R10115, EC 2.3.1.179). Catalysed by 3-oxoacyl-[acyl-carrier-protein] synthase II: Hsw_0745, Hsw_1570.
Step 3: 3-Ketoglutaryl-[acp] methyl ester => 3-Hydroxyglutaryl-[acp] methyl ester. 3-Ketoglutaryl-[acp] methyl ester + NADPH + H+ <=> 3-Hydroxyglutaryl-[acp] methyl ester + NADP+ (R10116, EC 1.1.1.100). Catalysed by 3-oxoacyl-[acyl-carrier protein] reductase: Hsw_0108, Hsw_1081, Hsw_1523.
Step 4: 3-Hydroxyglutaryl-[acp] methyl ester => Enoylglutaryl-[acp] methyl ester. Reaction R10117. No gene is listed for this step.
Step 5: Enoylglutaryl-[acp] methyl ester => Glutaryl-[acp] methyl ester. Enoylglutaryl-[acp] methyl ester + NADPH + H+ <=> Glutaryl-[acp] methyl ester + NADP+ (R10118, EC 1.3.1.10). Catalysed by enoyl-[acyl-carrier protein] reductase I: Hsw_0866.
Step 6: Glutaryl-[acp] methyl ester => 3-Ketopimeloyl-[acp] methyl ester. Glutaryl-[acp] methyl ester + Malonyl-[acyl-carrier protein] <=> 3-Ketopimeloyl-[acp] methyl ester + CO2 + Acyl-carrier protein (R10119, EC 2.3.1.179). Catalysed by 3-oxoacyl-[acyl-carrier-protein] synthase II: Hsw_0745, Hsw_1570.
Step 7: 3-Ketopimeloyl-[acp] methyl ester => 3-Hydroxypimeloyl-[acp] methyl ester. 3-Ketopimeloyl-[acp] methyl ester + NADPH + H+ <=> 3-Hydroxypimeloyl-[acp] methyl ester + NADP+ (R10120, EC 1.1.1.100). Catalysed by 3-oxoacyl-[acyl-carrier protein] reductase: Hsw_0108, Hsw_1081, Hsw_1523.
Step 8: 3-Hydroxypimeloyl-[acp] methyl ester => Enoylpimeloyl-[acp] methyl ester. Reaction R10121. No gene is listed for this step.
Step 9: Enoylpimeloyl-[acp] methyl ester => Pimeloyl-[acyl-carrier protein] methyl ester. Enoylpimeloyl-[acp] methyl ester + NADPH + H+ <=> Pimeloyl-[acyl-carrier protein] methyl ester + NADP+ (R10122, EC 1.3.1.10). Catalysed by enoyl-[acyl-carrier protein] reductase I: Hsw_0866.
Step 10: Pimeloyl-[acyl-carrier protein] methyl ester => Pimeloyl-[acyl-carrier protein]. Reaction R09725. No gene is listed for this step.

Further reactions:
- 8-Amino-7-(carboxyamino)nonanoate => Dethiobiotin. 8-Amino-7-(carboxyamino)nonanoate + ATP <=> Dethiobiotin + ADP + Orthophosphate (R12934, EC 6.3.3.3). Catalysed by dethiobiotin synthetase: Hsw_1572.
- Biotin => Biotinyl-5'-AMP. ATP + Biotin <=> Diphosphate + Biotinyl-5'-AMP (R01074, EC 6.3.4.15). Catalysed by BirA family transcriptional regulator, biotin operon repressor / biotin---[acetyl-CoA-carboxylase] ligase: Hsw_3412.
- Biotinyl-5'-AMP => Holo-[carboxylase]. Biotinyl-5'-AMP + Apo-[carboxylase] <=> AMP + Holo-[carboxylase] (R05145, EC 6.3.4.15). Catalysed by BirA family transcriptional regulator, biotin operon repressor / biotin---[acetyl-CoA-carboxylase] ligase: Hsw_3412.

Modules complete in this genome:
- Biotin biosynthesis, pimeloyl-ACP/CoA => biotin (M00123)
